Pathway: Purine metabolism - Gleimia europaea
KEGG pathway geu00230
Organism: Gleimia europaea (Prokaryotes > Bacteria > Actinomycetota > Gleimia)
Genes are placed on KEGG's reference pathway by orthology. The organism may not use every step.
Class: Metabolism > Nucleotide metabolism

De novo purine biosynthesis, PRPP + glutamine => IMP (module M00048, complete in this genome):
(1) 5-Phospho-alpha-D-ribose 1-diphosphate + L-Glutamine => 5-Phosphoribosylamine. 5-Phosphoribosylamine + Diphosphate + L-Glutamate <=> L-Glutamine + 5-Phospho-alpha-D-ribose 1-diphosphate + H2O (R01072, EC 2.4.2.14). Catalysed by amidophosphoribosyltransferase: purF (CJ185_008360).
(2) 5-Phosphoribosylamine => 5'-Phosphoribosylglycinamide. ATP + 5-Phosphoribosylamine + Glycine <=> ADP + Orthophosphate + 5'-Phosphoribosylglycinamide (R04144, EC 6.3.4.13). Catalysed by phosphoribosylamine---glycine ligase: purD (CJ185_001015).
(3) 5'-Phosphoribosylglycinamide => 5'-Phosphoribosyl-N-formylglycinamide. 10-Formyltetrahydrofolate + 5'-Phosphoribosylglycinamide <=> Tetrahydrofolate + 5'-Phosphoribosyl-N-formylglycinamide (R04325, EC 2.1.2.2). Catalysed by phosphoribosylglycinamide formyltransferase 1: purN (CJ185_001895).
(4) 5'-Phosphoribosyl-N-formylglycinamide => 2-(Formamido)-N1-(5'-phosphoribosyl)acetamidine. ATP + 5'-Phosphoribosyl-N-formylglycinamide + L-Glutamine + H2O <=> ADP + Orthophosphate + 2-(Formamido)-N1-(5'-phosphoribosyl)acetamidine + L-Glutamate (R04463, EC 6.3.5.3). Catalysed by phosphoribosylformylglycinamidine synthase subunit PurS: CJ185_001030; phosphoribosylformylglycinamidine synthase subunit PurQ / glutaminase: purQ (CJ185_001035); phosphoribosylformylglycinamidine synthase subunit PurL: purL (CJ185_001040).
(5) 2-(Formamido)-N1-(5'-phosphoribosyl)acetamidine => Aminoimidazole ribotide. ATP + 2-(Formamido)-N1-(5'-phosphoribosyl)acetamidine <=> ADP + Orthophosphate + Aminoimidazole ribotide (R04208, EC 6.3.3.1). Catalysed by phosphoribosylformylglycinamidine cyclo-ligase: purM (CJ185_008355).
(6) Aminoimidazole ribotide => 5-Carboxyamino-1-(5-phospho-D-ribosyl)imidazole. ATP + Aminoimidazole ribotide + HCO3- <=> ADP + Orthophosphate + 5-Carboxyamino-1-(5-phospho-D-ribosyl)imidazole (R07404, EC 6.3.4.18). Catalysed by 5-(carboxyamino)imidazole ribonucleotide synthase: CJ185_006740.
(7) 5-Carboxyamino-1-(5-phospho-D-ribosyl)imidazole <=> 1-(5-Phospho-D-ribosyl)-5-amino-4-imidazolecarboxylate (R07405, EC 5.4.99.18). Catalysed by 5-(carboxyamino)imidazole ribonucleotide mutase: purE (CJ185_006735).
(8) 1-(5-Phospho-D-ribosyl)-5-amino-4-imidazolecarboxylate <=> 1-(5'-Phosphoribosyl)-5-amino-4-(N-succinocarboxamide)-imidazole. ATP + 1-(5-Phospho-D-ribosyl)-5-amino-4-imidazolecarboxylate + L-Aspartate <=> ADP + Orthophosphate + 1-(5'-Phosphoribosyl)-5-amino-4-(N-succinocarboxamide)-imidazole (R04591, EC 6.3.2.6). Catalysed by phosphoribosylaminoimidazole-succinocarboxamide synthase: CJ185_001025.
(9) 1-(5'-Phosphoribosyl)-5-amino-4-(N-succinocarboxamide)-imidazole <=> 1-(5'-Phosphoribosyl)-5-amino-4-imidazolecarboxamide. 1-(5'-Phosphoribosyl)-5-amino-4-(N-succinocarboxamide)-imidazole <=> Fumarate + 1-(5'-Phosphoribosyl)-5-amino-4-imidazolecarboxamide (R04559, EC 4.3.2.2). Catalysed by adenylosuccinate lyase: purB (CJ185_009145).
(10) 1-(5'-Phosphoribosyl)-5-amino-4-imidazolecarboxamide => 1-(5'-Phosphoribosyl)-5-formamido-4-imidazolecarboxamide. 10-Formyltetrahydrofolate + 1-(5'-Phosphoribosyl)-5-amino-4-imidazolecarboxamide <=> Tetrahydrofolate + 1-(5'-Phosphoribosyl)-5-formamido-4-imidazolecarboxamide (R04560, EC 2.1.2.3). Catalysed by phosphoribosylaminoimidazolecarboxamide formyltransferase / IMP cyclohydrolase: purH (CJ185_001900).
(11) 1-(5'-Phosphoribosyl)-5-formamido-4-imidazolecarboxamide <=> IMP. IMP + H2O <=> 1-(5'-Phosphoribosyl)-5-formamido-4-imidazolecarboxamide (R01127, EC 3.5.4.10). Catalysed by phosphoribosylaminoimidazolecarboxamide formyltransferase / IMP cyclohydrolase: purH.

Guanine ribonucleotide biosynthesis, IMP => GDP,GTP (module M00050, complete in this genome):
(1) IMP => Xanthosine 5'-phosphate. IMP + NAD+ + H2O <=> Xanthosine 5'-phosphate + NADH + H+ (R01130, EC 1.1.1.205). Catalysed by IMP dehydrogenase: CJ185_007280, guaB (CJ185_007290).
(2) Xanthosine 5'-phosphate => GMP. ATP + Xanthosine 5'-phosphate + Ammonia <=> AMP + Diphosphate + GMP (R01230, EC 6.3.5.2). Catalysed by GMP synthase (glutamine-hydrolysing): CJ185_006490, guaA (CJ185_007225). Alternatively: ATP + Xanthosine 5'-phosphate + L-Glutamine + H2O <=> AMP + Diphosphate + GMP + L-Glutamate (R01231, EC 6.3.5.2). Catalysed by GMP synthase (glutamine-hydrolysing): CJ185_006490, guaA.
(3) GMP <=> GDP. ATP + GMP <=> ADP + GDP (R00332, EC 2.7.4.8). Catalysed by guanylate kinase: gmk (CJ185_004435).
(4) GDP <=> GTP. ATP + GDP <=> ADP + GTP (R00330, EC 2.7.4.6). Catalysed by nucleoside-diphosphate kinase: ndk (CJ185_002760).

Adenine ribonucleotide biosynthesis, IMP => ADP,ATP (module M00049, complete in this genome):
(1) IMP => N6-(1,2-Dicarboxyethyl)-AMP. GTP + IMP + L-Aspartate <=> GDP + Orthophosphate + N6-(1,2-Dicarboxyethyl)-AMP (R01135, EC 6.3.4.4). Catalysed by adenylosuccinate synthase: CJ185_001005.
(2) N6-(1,2-Dicarboxyethyl)-AMP => AMP. N6-(1,2-Dicarboxyethyl)-AMP <=> Fumarate + AMP (R01083, EC 4.3.2.2). Catalysed by adenylosuccinate lyase: purB.
(3) AMP <=> ADP. ATP + AMP <=> 2 ADP (R00127, EC 2.7.4.3). Catalysed by adenylate kinase: CJ185_007470.
(4) ADP <=> ATP. ATP + NDP <=> ADP + Nucleoside triphosphate (R00331, EC 2.7.4.6). Catalysed by nucleoside-diphosphate kinase: ndk.

Deoxyribonucleotide biosynthesis, ADP/GDP/CDP/UDP => dATP/dGTP/dCTP/dUTP (module M00053, complete in this genome):
(1) ADP => dADP. dADP + Thioredoxin disulfide + H2O <=> Thioredoxin + ADP (R02017, EC 1.17.4.1). Catalysed by ribonucleoside-diphosphate reductase alpha chain: nrdE (CJ185_000195); ribonucleoside-diphosphate reductase beta chain: nrdF (CJ185_000225).
(2) dADP <=> dATP. ATP + dADP <=> ADP + dATP (R01137, EC 2.7.4.6). Catalysed by nucleoside-diphosphate kinase: ndk.
(3) New starting compound: GDP => dGDP. dGDP + Thioredoxin disulfide + H2O <=> GDP + Thioredoxin (R02019, EC 1.17.4.1). Catalysed by ribonucleoside-diphosphate reductase alpha chain: nrdE; ribonucleoside-diphosphate reductase beta chain: nrdF.
(4) dGDP <=> dGTP. ATP + dGDP <=> ADP + dGTP (R01857, EC 2.7.4.6). Catalysed by nucleoside-diphosphate kinase: ndk.
(5) New starting compound: CDP => dCDP. dCDP + Thioredoxin disulfide + H2O <=> Thioredoxin + CDP (R02024, EC 1.17.4.1). Catalysed by ribonucleoside-diphosphate reductase alpha chain: nrdE; ribonucleoside-diphosphate reductase beta chain: nrdF.
(6) dCDP => dCTP. ATP + dCDP <=> ADP + dCTP (R02326, EC 2.7.4.6). Catalysed by nucleoside-diphosphate kinase: ndk.
(7) New starting compound: UDP => dUDP. dUDP + Thioredoxin disulfide + H2O <=> Thioredoxin + UDP (R02018, EC 1.17.4.1). Catalysed by ribonucleoside-diphosphate reductase alpha chain: nrdE; ribonucleoside-diphosphate reductase beta chain: nrdF.
(8) dUDP => dUTP. ATP + dUDP <=> ADP + dUTP (R02331, EC 2.7.4.6). Catalysed by nucleoside-diphosphate kinase: ndk.

Adenine ribonucleotide degradation, AMP => Urate (module M00958, partly present):
(1) AMP => IMP. Reaction R00181. No gene is listed for this step.
(2) IMP => Inosine. IMP + H2O <=> Inosine + Orthophosphate (R01126, EC 3.1.3.5). Catalysed by 5'-nucleotidase: CJ185_006020; 5'-nucleotidase: CJ185_001245.
(3) From the substrate of step 1: AMP => Adenosine. AMP + H2O <=> Adenosine + Orthophosphate (R00183, EC 3.1.3.5). Catalysed by 5'-nucleotidase: CJ185_006020; 5'-nucleotidase: CJ185_001245.
(4) Adenosine => Inosine. Adenosine + H2O <=> Inosine + Ammonia (R01560, EC 3.5.4.4). Catalysed by adenosine deaminase: CJ185_007665; purine-nucleoside/S-methyl-5'-thioadenosine phosphorylase / adenosine deaminase: CJ185_003610.
(5) Inosine <=> Hypoxanthine. Inosine + Orthophosphate <=> Hypoxanthine + alpha-D-Ribose 1-phosphate (R01863, EC 2.4.2.1). Catalysed by purine-nucleoside phosphorylase: CJ185_007060; purine-nucleoside phosphorylase: deoD (CJ185_003900); purine-nucleoside/S-methyl-5'-thioadenosine phosphorylase / adenosine deaminase: CJ185_003610.
(6) Hypoxanthine => Xanthine. Reaction R01768 or R01769. No gene is listed for this step.
(7) Xanthine => Urate. Reaction R02103 or R02107. No gene is listed for this step.

Guanine ribonucleotide degradation, GMP => Urate (module M00959, partly present):
(1) GMP => Guanosine. GMP + H2O <=> Guanosine + Orthophosphate (R01227, EC 3.1.3.5). Catalysed by 5'-nucleotidase: CJ185_006020; 5'-nucleotidase: CJ185_001245.
(2) Guanosine <=> Guanine. Guanosine + Orthophosphate <=> Guanine + alpha-D-Ribose 1-phosphate (R02147, EC 2.4.2.1). Catalysed by purine-nucleoside phosphorylase: CJ185_007060; purine-nucleoside phosphorylase: deoD; purine-nucleoside/S-methyl-5'-thioadenosine phosphorylase / adenosine deaminase: CJ185_003610.
(3) Guanine => Xanthine. Reaction R01676. No gene is listed for this step.
(4) Xanthine => Urate. Reaction R02103 or R02107. No gene is listed for this step.

Further reactions:
D-Ribose 5-phosphate => 5-Phospho-alpha-D-ribose 1-diphosphate. ATP + D-Ribose 5-phosphate <=> AMP + 5-Phospho-alpha-D-ribose 1-diphosphate (R01049, EC 2.7.6.1). Catalysed by ribose-phosphate pyrophosphokinase: CJ185_007115.
1-(5'-Phosphoribosyl)-5-amino-4-imidazolecarboxamide <=> 5-Amino-4-imidazolecarboxyamide. 1-(5'-Phosphoribosyl)-5-amino-4-imidazolecarboxamide + Diphosphate <=> 5-Amino-4-imidazolecarboxyamide + 5-Phospho-alpha-D-ribose 1-diphosphate (R04378, EC 2.4.2.7). Catalysed by adenine phosphoribosyltransferase: CJ185_004280.
Adenine => Hypoxanthine. Adenine + H2O <=> Hypoxanthine + Ammonia (R01244, EC 3.5.4.2). Catalysed by adenine deaminase: CJ185_005580; adenine deaminase: add (CJ185_005585).
Hypoxanthine => IMP. IMP + Diphosphate <=> Hypoxanthine + 5-Phospho-alpha-D-ribose 1-diphosphate (R01132, EC 2.4.2.8). Catalysed by hypoxanthine phosphoribosyltransferase: hpt (CJ185_007985).
Adenine <=> Deoxyadenosine. Deoxyadenosine + Orthophosphate <=> Adenine + 2-Deoxy-D-ribose 1-phosphate (R02557, EC 2.4.2.1). Catalysed by purine-nucleoside phosphorylase: CJ185_007060; purine-nucleoside phosphorylase: deoD.
dAMP <=> dADP. ATP + dAMP <=> ADP + dADP (R01547, EC 2.7.4.3). Catalysed by adenylate kinase: CJ185_007470.
dAMP <=> Deoxyadenosine. dAMP + H2O <=> Deoxyadenosine + Orthophosphate (R02088, EC 3.1.3.5). Catalysed by 5'-nucleotidase: CJ185_006020; 5'-nucleotidase: CJ185_001245.
Deoxyadenosine => Deoxyinosine. Deoxyadenosine + H2O <=> Deoxyinosine + Ammonia (R02556, EC 3.5.4.4). Catalysed by adenosine deaminase: CJ185_007665.
Deoxyinosine <=> Hypoxanthine. Deoxyinosine + Orthophosphate <=> Hypoxanthine + 2-Deoxy-D-ribose 1-phosphate (R02748, EC 2.4.2.1). Catalysed by purine-nucleoside phosphorylase: CJ185_007060; purine-nucleoside phosphorylase: deoD.
AMP <=> Adenine. AMP + Diphosphate <=> Adenine + 5-Phospho-alpha-D-ribose 1-diphosphate (R00190, EC 2.4.2.7). Catalysed by adenine phosphoribosyltransferase: CJ185_004280.
Adenosine <=> Adenine. Adenosine + Orthophosphate <=> Adenine + alpha-D-Ribose 1-phosphate (R01561, EC 2.4.2.1). Catalysed by purine-nucleoside phosphorylase: CJ185_007060; purine-nucleoside phosphorylase: deoD; purine-nucleoside/S-methyl-5'-thioadenosine phosphorylase / adenosine deaminase: CJ185_003610.
Xanthine => Xanthosine 5'-phosphate. Xanthosine 5'-phosphate + Diphosphate <=> Xanthine + 5-Phospho-alpha-D-ribose 1-diphosphate (R02142, EC 2.4.2.8). Catalysed by hypoxanthine phosphoribosyltransferase: hpt.
Xanthosine 5'-phosphate => Xanthosine. Xanthosine 5'-phosphate + H2O <=> Xanthosine + Orthophosphate (R02719, EC 3.1.3.5). Catalysed by 5'-nucleotidase: CJ185_006020; 5'-nucleotidase: CJ185_001245.
Xanthosine <=> Xanthine. Xanthosine + Orthophosphate <=> Xanthine + alpha-D-Ribose 1-phosphate (R02297, EC 2.4.2.1). Catalysed by purine-nucleoside phosphorylase: CJ185_007060; purine-nucleoside phosphorylase: deoD.
ADP => P1,P4-Bis(5'-adenosyl)tetraphosphate. ADP + ATP <=> Orthophosphate + P1,P4-Bis(5'-adenosyl)tetraphosphate (R00126, EC 2.7.7.53). Catalysed by ATP adenylyltransferase: CJ185_004215.
ATP => 3',5'-Cyclic AMP. ATP <=> 3',5'-Cyclic AMP + Diphosphate (R00089, EC 4.6.1.1). Catalysed by adenylate cyclase: CJ185_006755.
ATP => dATP. ATP + Formate <=> dATP + CO2 + H2O (R11634, EC 1.1.98.6). Catalysed by ribonucleoside-triphosphate reductase (formate): CJ185_008960.
Guanine => GMP. GMP + Diphosphate <=> Guanine + 5-Phospho-alpha-D-ribose 1-diphosphate (R01229, EC 2.4.2.8). Catalysed by hypoxanthine phosphoribosyltransferase: hpt.
dGTP => dGMP. dGTP + H2O <=> dGMP + Diphosphate (R01855, EC 3.6.1.-). Catalysed by XTP/dITP diphosphohydrolase: rdgB (CJ185_002320).
dGMP <=> Deoxyguanosine. dGMP + H2O <=> Deoxyguanosine + Orthophosphate (R01968, EC 3.1.3.5). Catalysed by 5'-nucleotidase: CJ185_006020; 5'-nucleotidase: CJ185_001245.
dGMP <=> dGDP. ATP + dGMP <=> ADP + dGDP (R02090, EC 2.7.4.8). Catalysed by guanylate kinase: gmk.
N6-Succino-2-amino-2'-deoxyadenylate => dZMP. N6-Succino-2-amino-2'-deoxyadenylate <=> dZMP + Fumarate (R12851, EC 4.3.2.2). Catalysed by adenylosuccinate lyase: purB.
dZMP => dZDP. dZMP + ATP <=> dZDP + ADP (R12852, EC 2.7.4.8). Catalysed by guanylate kinase: gmk.
dZDP => dZTP. dZDP + ATP <=> dZTP + ADP (R12853, EC 2.7.4.6). Catalysed by nucleoside-diphosphate kinase: ndk.
Deoxyguanosine <=> Guanine. Deoxyguanosine + Orthophosphate <=> Guanine + 2-Deoxy-D-ribose 1-phosphate (R01969, EC 2.4.2.1). Catalysed by purine-nucleoside phosphorylase: CJ185_007060; purine-nucleoside phosphorylase: deoD.
dGTP => Deoxyguanosine. dGTP + H2O <=> Deoxyguanosine + Triphosphate (R01856, EC 3.1.5.1). Catalysed by dGTPase: CJ185_005250.
GTP => Guanosine 3'-diphosphate 5'-triphosphate. ATP + GTP <=> AMP + Guanosine 3'-diphosphate 5'-triphosphate (R00429, EC 2.7.6.5). Catalysed by GTP diphosphokinase / guanosine-3',5'-bis(diphosphate) 3'-diphosphatase: CJ185_004285.
Guanosine 3'-diphosphate 5'-triphosphate <=> Guanosine 3',5'-bis(diphosphate). Guanosine 3'-diphosphate 5'-triphosphate + H2O <=> Guanosine 3',5'-bis(diphosphate) + Orthophosphate (R03409, EC 3.6.1.11, 3.6.1.40). Catalysed by exopolyphosphatase / guanosine-5'-triphosphate,3'-diphosphate pyrophosphatase: CJ185_002005.
Guanosine 3',5'-bis(diphosphate) <=> GDP. Guanosine 3',5'-bis(diphosphate) + H2O <=> GDP + Diphosphate (R00336, EC 3.1.7.2). Catalysed by GTP diphosphokinase / guanosine-3',5'-bis(diphosphate) 3'-diphosphatase: CJ185_004285.
GTP => 3',5'-Cyclic GMP. GTP <=> 3',5'-Cyclic GMP + Diphosphate (R00434, EC 4.6.1.1). Catalysed by adenylate cyclase: CJ185_006755.
GTP => dGTP. GTP + Formate <=> dGTP + CO2 + H2O (R11633, EC 1.1.98.6). Catalysed by ribonucleoside-triphosphate reductase (formate): CJ185_008960.
IDP <=> ITP. ATP + IDP <=> ADP + ITP (R00722, EC 2.7.4.6). Catalysed by nucleoside-diphosphate kinase: ndk.
ITP => IMP. ITP + H2O <=> IMP + Diphosphate (R00720, EC 3.6.1.66). Catalysed by XTP/dITP diphosphohydrolase: rdgB.
alpha-D-Ribose 1-phosphate <=> D-Ribose 5-phosphate (R01057, EC 5.4.2.2). Catalysed by phosphoglucomutase: pgm (CJ185_000345).
XTP => Xanthosine 5'-phosphate. XTP + H2O <=> Xanthosine 5'-phosphate + Diphosphate (R02720, EC 3.6.1.66). Catalysed by XTP/dITP diphosphohydrolase: rdgB.
dIDP <=> dITP. ATP + dIDP <=> ADP + dITP (R03530, EC 2.7.4.6). Catalysed by nucleoside-diphosphate kinase: ndk.
dITP => 2'-Deoxyinosine 5'-phosphate. dITP + H2O <=> 2'-Deoxyinosine 5'-phosphate + Diphosphate (R03531, EC 3.6.1.66). Catalysed by XTP/dITP diphosphohydrolase: rdgB.
Adenylyl sulfate => P1,P4-Bis(5'-adenosyl)tetraphosphate. Adenylyl sulfate + ATP <=> Sulfate + P1,P4-Bis(5'-adenosyl)tetraphosphate (R01618, EC 2.7.7.53). Catalysed by ATP adenylyltransferase: CJ185_004215.

Modules complete in this genome:
De novo purine biosynthesis, PRPP + glutamine => IMP (M00048)
Adenine ribonucleotide biosynthesis, IMP => ADP,ATP (M00049)
Guanine ribonucleotide biosynthesis, IMP => GDP,GTP (M00050)
Deoxyribonucleotide biosynthesis, ADP/GDP/CDP/UDP => dATP/dGTP/dCTP/dUTP (M00053)
PRPP biosynthesis, ribose-5P => PRPP (M00005)
